Roseitalea-porphyridii (paromita98/RECONSTRUCTION-OF-GENOME-SCALE-METABOLIC-MODEL): glycolysis V (Pyrococcus)
Organism: Roseitalea porphyridii
21 reactions and 7 genes.

reaction | equation | compartment | EC | gene rule | PMID
rxn00459_c0: 2-phospho-D-glycerate hydro-lyase (phosphoenolpyruvate-forming) | 2-Phospho-D-glycerate <-> H2O + Phosphoenolpyruvate | cytosol | 4.2.1.11 | NZ_CP036532_1_1805867_1807093 | -
rxn00148_c0: ATP:pyruvate 2-O-phosphotransferase | H+ + ADP + Phosphoenolpyruvate -> Pyruvate + ATP | cytosol | 2.7.1.40 | NZ_CP036532_1_2995256_2993856 | -
rxn00147_c0: ATP:pyruvate,water phosphotransferase | H2O + Pyruvate + ATP -> Phosphate + 3 H+ + AMP + Phosphoenolpyruvate | cytosol | 2.7.9.2 | NZ_CP036532_1_1741062_1743389 | -
rxn00304_c0: GTP:pyruvate 2-O-phosphotransferase | H+ + Phosphoenolpyruvate + GDP -> Pyruvate + GTP | cytosol | 2.7.1.40 | NZ_CP036532_1_2995256_2993856 | -
rxn00411_c0: CTP:pyruvate 2-O-phosphotransferase | H+ + Phosphoenolpyruvate + CDP -> Pyruvate + CTP | cytosol | 2.7.1.40 | NZ_CP036532_1_2995256_2993856 | -
rxn00460_c0: UTP:pyruvate 2-O-phosphotransferase | H+ + UDP + Phosphoenolpyruvate -> Pyruvate + UTP | cytosol | 2.7.1.40 | NZ_CP036532_1_2995256_2993856 | -
rxn00517_c0: ITP:pyruvate 2-O-phosphotransferase | H+ + Phosphoenolpyruvate + IDP -> Pyruvate + ITP | cytosol | 2.7.1.40 | NZ_CP036532_1_2995256_2993856 | -
rxn00840_c0: dATP:pyruvate 2-O-phosphotransferase | H+ + Phosphoenolpyruvate + dADP -> Pyruvate + dATP | cytosol | 2.7.1.40 | NZ_CP036532_1_2995256_2993856 | -
rxn01354_c0: dGTP:pyruvate 2-O-phosphotransferase | H+ + Phosphoenolpyruvate + dGDP -> Pyruvate + dGTP | cytosol | 2.7.1.40 | NZ_CP036532_1_2995256_2993856 | -
rxn01667_c0: NTP:pyruvate O2-phosphotransferase | H+ + Phosphoenolpyruvate + NDP -> Pyruvate + NTP | cytosol | 2.7.1.40 | NZ_CP036532_1_2995256_2993856 | -
rxn00558_c0: D-glucose-6-phosphate aldose-ketose-isomerase | D-glucose-6-phosphate <-> D-fructose-6-phosphate | cytosol | 5.3.1.9 | NZ_CP036532_1_778267_776726 | -
rxn02380_c0: beta-D-Glucose 6-phosphate ketol-isomerase | beta-D-Glucose 6-phosphate <-> D-fructose-6-phosphate | cytosol | 5.3.1.9 | NZ_CP036532_1_778267_776726 | -
rxn00786_c0: D-fructose-1,6-bisphosphate D-glyceraldehyde-3-phosphate-lyase (glycerone-phosphate-forming) | D-fructose-1,6-bisphosphate <-> Glycerone-phosphate + Glyceraldehyde3-phosphate | cytosol | 4.1.2.13, 4.1.2.7 | NZ_CP036532_1_2950601_2949609 | -
rxn00747_c0: D-glyceraldehyde-3-phosphate aldose-ketose-isomerase | Glyceraldehyde3-phosphate <-> Glycerone-phosphate | cytosol | 5.3.1.1 | NZ_CP036532_1_1957552_1956806 | -
rxn01334_c0: Sedoheptulose 1,7-bisphosphate D-glyceraldehyde-3-phosphate-lyase | Sedoheptulose 1,7-bisphosphate <-> Glycerone-phosphate + D-Erythrose4-phosphate | cytosol | 4.1.2.13, 4.1.2.7 | NZ_CP036532_1_2950601_2949609 | -
rxn01870_c0: D-Fructose 1-phosphate D-glyceraldehyde-3-phosphate-lyase | D-fructose-1-phosphate <-> Glycerone-phosphate + D-Glyceraldehyde | cytosol | 4.1.2.13, 4.1.2.7 | NZ_CP036532_1_2950601_2949609 | -
rxn15116_c0: beta-D-fructose-1,6-bisphosphate D-glyceraldehyde-3-phosphate-lyase (glycerone-phosphate-forming) | 1,6-di-O-phosphonato-beta-D-fructofuranose <-> Glycerone-phosphate + Glyceraldehyde3-phosphate | cytosol | 4.1.2.13, 4.1.2.7 | NZ_CP036532_1_2950601_2949609 | -
rxn01106_c0: 2-Phospho-D-glycerate 2,3-phosphomutase | 2-Phospho-D-glycerate <-> 3-Phosphoglycerate | cytosol | 5.4.2.11, 3.1.3.13 | NZ_CP036532_1_265936_265319 | -
rxn01977_c0: alpha-D-Glucose 6-phosphate ketol-isomerase | D-glucose-6-phosphate <-> beta-D-Glucose 6-phosphate | cytosol | 5.3.1.9 | NZ_CP036532_1_778267_776726 | -
rxn02936_c0: 3-Phospho-D-erythronate hydro-lyase | 3-Phospho-D-erythronate <-> H2O + Phosphoenol-4-deoxy-3-tetrulosonate | cytosol | 4.2.1.11 | NZ_CP036532_1_1805867_1807093 | -
rxn15364_c0: alpha-D-Glucose 6-phosphate ketol-isomerase | 6-O-phosphonato-alpha-D-glucopyranose <-> 6-O-phosphonato-beta-D-fructofuranose | cytosol | 5.3.1.9 | NZ_CP036532_1_778267_776726 | -